Organism: Carpinus fangiana
Source: MapMan bin assignment (PLAZA 5.0)

4-hydroxybenzoate (3):
Cfa016034, Cfa004162, Cfa013516

Solanesyl diphosphate synthase activities (1):
Cfa019489

Ubiquinone (5):
Cfa008732 Cfa021389 Cfa021958 Cfa022008 Cfa026944

Plastoquinone (4):
Cfa008416, Cfa020110, Cfa006210, Cfa006211

Accessory protein activities (5):
Cfa002966, Cfa004924, Cfa008867, Cfa022580, Cfa024149

MapMan bin: Coenzyme metabolism > prenylquinone biosynthesis
Identifier: 7.8
Parent bin: Coenzyme metabolism
Child terms with annotated genes: Coenzyme metabolism > prenylquinone biosynthesis > 4-hydroxybenzoate biosynthesis (3); Coenzyme metabolism > prenylquinone biosynthesis > solanesyl diphosphate synthase activities (1); Coenzyme metabolism > prenylquinone biosynthesis > ubiquinone biosynthesis (5); Coenzyme metabolism > prenylquinone biosynthesis > plastoquinone biosynthesis (4); Coenzyme metabolism > prenylquinone biosynthesis > accessory protein activities (5)
